MapMan bin: Amino acid metabolism > degradation > aromatic amino acid > tyrosine > homogentisate dioxygenase
Species: Allium sativum
Database: MapMan bin assignment (PLAZA 5.0)
Identifier: 4.2.8.4.2
Parent bin: Amino acid metabolism > degradation > aromatic amino acid > tyrosine

Genes assigned to this bin (2):
- Asa7G01171
- Asa7G01180
